Lipid metabolism > glycerolipid biosynthesis > triacylglycerol > phospholipid:diacylglycerol acyltransferase activities
Aquilegia oxysepala, MapMan bin assignment (PLAZA 5.0)

Identifier: 5.2.3.2
Parent bin: Lipid metabolism > glycerolipid biosynthesis > triacylglycerol
Child terms with annotated genes: Lipid metabolism > glycerolipid biosynthesis > triacylglycerol > phospholipid:diacylglycerol acyltransferase activities > phospholipid:diacylglycerol acyltransferase (PDAT) (3)

Lipid metabolism > glycerolipid biosynthesis > triacylglycerol > phospholipid:diacylglycerol acyltransferase activities > phospholipid:diacylglycerol acyltransferase (PDAT) (3):
Aqoxy2G01502, Aqoxy6G01900, Aqoxy7G04106
